Gluconeogenesis in Haloarcula marismortui ATCC 43049

Genome GCF_000011085.1 (Euryarchaeota); 3 of 6 orthologous groups present.

- PpsA, Phosphoenolpyruvate synthase/pyruvate phosphate dikinase (COG0574; EC 2.7.9.1;EC 2.7.9.2): RR_RS12005 (WP_049939163.1, 769 aa)
- Fbp, Fructose-1,6-bisphosphatase (COG0158; EC 3.1.3.11): RR_RS07410 (WP_004961643.1, 291 aa), RR_RS09060 (WP_049938860.1, 282 aa)
- SuhB, Archaeal fructose-1,6-bisphosphatase (COG0483; EC 3.1.3.11): RR_RS08460 (WP_011223369.1, 279 aa), RR_RS20195 (WP_011225022.1, 265 aa)
Not found in this genome: PckA (COG1866), PckG (COG1274), FbpC (COG3855)
